Oxidative phosphorylation in Paraburkholderia megapolitana

Class: Energy metabolism. Proteins placed by automatic annotation (unreviewed entries).

Member: cytochrome-c oxidase (EC 7.1.1.9). Genes: SAMN05192543_102208 (A0A1I3FZK7)
  4 Fe(II)-[cytochrome c] + O2 + 8 H(+)(in) = 4 Fe(III)-[cytochrome c] + 2 H2O + 4 H(+)(out) [RHEA:11436]
